A KEGG organism pathway
Organism: Yersinia rohdei (Prokaryotes > Bacteria > Enterobacteria > Yersinia)
Genes are placed on KEGG's reference pathway by orthology. The organism may not use every step.

## Reaction sequence 1 (genes listed for only part of it)
1. L-Methionine => S-Adenosyl-L-methionine. Orthophosphate + Diphosphate + S-Adenosyl-L-methionine <=> ATP + L-Methionine + H2O (R00177, EC 2.5.1.6). Catalysed by S-adenosylmethionine synthetase: metK (CH64_1808).
2. S-Adenosyl-L-methionine => S-Adenosylmethioninamine. S-Adenosyl-L-methionine + H+ <=> S-Adenosylmethioninamine + CO2 (R00178, EC 4.1.1.50). Catalysed by S-adenosylmethionine decarboxylase: speD (CH64_3330).
3. S-Adenosylmethioninamine => 5'-Methylthioadenosine. S-Adenosylmethioninamine + Putrescine <=> 5'-Methylthioadenosine + Spermidine (R01920, EC 2.5.1.16). Catalysed by spermidine synthase: speE (CH64_3331).
4. 5'-Methylthioadenosine => 5-Methylthio-D-ribose. 5'-Methylthioadenosine + H2O <=> Adenine + 5-Methylthio-D-ribose (R01401, EC 3.2.2.9). Catalysed by adenosylhomocysteine nucleosidase: mtnN (CH64_3356).
5. 5-Methylthio-D-ribose => S-Methyl-5-thio-D-ribose 1-phosphate. ATP + 5-Methylthio-D-ribose <=> ADP + S-Methyl-5-thio-D-ribose 1-phosphate (R04143, EC 2.7.1.100). Catalysed by 5-methylthioribose kinase: mtnK (CH64_3499).
* Alternative to steps 4-5: 5'-Methylthioadenosine => S-Methyl-5-thio-D-ribose 1-phosphate. 5'-Methylthioadenosine + Orthophosphate <=> Adenine + S-Methyl-5-thio-D-ribose 1-phosphate (R01402, EC 2.4.2.28). Catalysed by purine-nucleoside/S-methyl-5'-thioadenosine phosphorylase / adenosine deaminase: CH64_3471.
6. S-Methyl-5-thio-D-ribose 1-phosphate <=> S-Methyl-5-thio-D-ribulose 1-phosphate (R04420, EC 5.3.1.23). Catalysed by methylthioribose-1-phosphate isomerase: mtnA (CH64_3498).
7. S-Methyl-5-thio-D-ribulose 1-phosphate => 2,3-Diketo-5-methylthiopentyl-1-phosphate. S-Methyl-5-thio-D-ribulose 1-phosphate <=> 2,3-Diketo-5-methylthiopentyl-1-phosphate + H2O (R07392, EC 4.2.1.109). Catalysed by methylthioribulose-1-phosphate dehydratase: mtnB (CH64_3495).
8. 2,3-Diketo-5-methylthiopentyl-1-phosphate => 2-Hydroxy-3-keto-5-methylthiopentenyl-1-phosphate. Reaction R07393. No gene is listed for this step.
9. 2-Hydroxy-3-keto-5-methylthiopentenyl-1-phosphate => 1,2-Dihydroxy-5-(methylthio)pent-1-en-3-one. Reaction R07394. No gene is listed for this step.
* Alternative to steps 8-9: 2,3-Diketo-5-methylthiopentyl-1-phosphate => 1,2-Dihydroxy-5-(methylthio)pent-1-en-3-one. 2,3-Diketo-5-methylthiopentyl-1-phosphate + H2O <=> 1,2-Dihydroxy-5-(methylthio)pent-1-en-3-one + Orthophosphate (R07395, EC 3.1.3.77). Catalysed by enolase-phosphatase E1: mtnC (CH64_3496).
10. 1,2-Dihydroxy-5-(methylthio)pent-1-en-3-one => 4-Methylthio-2-oxobutanoic acid. 1,2-Dihydroxy-5-(methylthio)pent-1-en-3-one + Oxygen <=> 4-Methylthio-2-oxobutanoic acid + Formate (R07364, EC 1.13.11.54). Catalysed by 1,2-dihydroxy-3-keto-5-methylthiopentene dioxygenase: mtnD (CH64_3497).
11. 4-Methylthio-2-oxobutanoic acid => L-Methionine. 4-Methylthio-2-oxobutanoic acid + L-Glutamate <=> L-Methionine + 2-Oxoglutarate (R07396, EC 2.6.1.57). Catalysed by aromatic-amino-acid transaminase: tyrB (CH64_2266).

## Reaction sequence 2 (genes listed for only part of it)
1. L-Aspartate => 4-Phospho-L-aspartate. ATP + L-Aspartate <=> ADP + 4-Phospho-L-aspartate (R00480, EC 2.7.2.4). Catalysed by aspartate kinase: CH64_2290; bifunctional aspartokinase / homoserine dehydrogenase 1: CH64_3222; bifunctional aspartokinase / homoserine dehydrogenase 2: CH64_2701.
2. 4-Phospho-L-aspartate => L-Aspartate 4-semialdehyde. L-Aspartate 4-semialdehyde + Orthophosphate + NADP+ <=> 4-Phospho-L-aspartate + NADPH + H+ (R02291, EC 1.2.1.11). Catalysed by aspartate-semialdehyde dehydrogenase: asd (CH64_2431).
3. L-Aspartate 4-semialdehyde <=> L-Homoserine. L-Homoserine + NAD+ <=> L-Aspartate 4-semialdehyde + NADH + H+ (R01773, EC 1.1.1.3). Catalysed by bifunctional aspartokinase / homoserine dehydrogenase 1: CH64_3222; bifunctional aspartokinase / homoserine dehydrogenase 2: CH64_2701. Alternatively: L-Homoserine + NADP+ <=> L-Aspartate 4-semialdehyde + NADPH + H+ (R01775, EC 1.1.1.3). Catalysed by bifunctional aspartokinase / homoserine dehydrogenase 1: CH64_3222; bifunctional aspartokinase / homoserine dehydrogenase 2: CH64_2701.
4. L-Homoserine <=> O-Succinyl-L-homoserine. Succinyl-CoA + L-Homoserine <=> CoA + O-Succinyl-L-homoserine (R01777, EC 2.3.1.46). Catalysed by homoserine O-succinyltransferase/O-acetyltransferase: metA (CH64_2296).
5. O-Succinyl-L-homoserine => L-Cystathionine. O-Succinyl-L-homoserine + L-Cysteine <=> L-Cystathionine + Succinate (R03260, EC 2.5.1.48). Catalysed by cystathionine gamma-synthase: metB (CH64_2700).
6. From the product of step 3: L-Homoserine => O-Phospho-L-homoserine. ATP + L-Homoserine <=> ADP + O-Phospho-L-homoserine (R01771, EC 2.7.1.39). Catalysed by homoserine kinase: thrB (CH64_3223).
7. O-Phospho-L-homoserine => L-Cystathionine. Reaction R13363. No gene is listed for this step.
8. L-Cystathionine => L-Homocysteine. L-Cystathionine + H2O <=> L-Homocysteine + Ammonia + Pyruvate (R01286, EC 4.4.1.13). Catalysed by cysteine-S-conjugate beta-lyase: metC (CH64_2024); cysteine-S-conjugate beta-lyase: CH64_556.
9. L-Homocysteine => L-Methionine. 5-Methyltetrahydrofolate + L-Homocysteine <=> Tetrahydrofolate + L-Methionine (R00946, EC 2.1.1.13). Catalysed by 5-methyltetrahydrofolate--homocysteine methyltransferase: metH (CH64_2291). Alternatively: 5-Methyltetrahydropteroyltri-L-glutamate + L-Homocysteine <=> Tetrahydropteroyltri-L-glutamate + L-Methionine (R04405, EC 2.1.1.14). Catalysed by 5-methyltetrahydropteroyltriglutamate--homocysteine methyltransferase: metE (CH64_2840).

## Reaction sequence 3
1. L-Serine <=> O-Acetyl-L-serine. L-Serine + Acetyl-CoA <=> O-Acetyl-L-serine + CoA (R00586, EC 2.3.1.30). Catalysed by serine O-acetyltransferase: cysE (CH64_2669).
2. O-Acetyl-L-serine + Hydrogen sulfide => L-Cysteine. O-Acetyl-L-serine + Hydrogen sulfide <=> L-Cysteine + Acetate (R00897, EC 2.5.1.47). Catalysed by cysteine synthase: cysK (CH64_1358), CH64_3588.

## Reaction sequence 4
1. L-Serine + L-Homocysteine => L-Cystathionine. L-Serine + L-Homocysteine <=> L-Cystathionine + H2O (R01290, EC 4.2.1.22). Catalysed by cystathionine beta-synthase: CH64_1104.
2. L-Cystathionine <=> L-Cysteine. L-Cystathionine + H2O <=> L-Cysteine + Ammonia + 2-Oxobutanoate (R01001, EC 4.4.1.1). Catalysed by cystathionine gamma-lyase: CH64_1105.

## Reaction sequence 5 (genes listed for only part of it)
1. L-Methionine => S-Adenosyl-L-methionine. Reaction R00177 (metK), as in step 1 of reaction sequence 1.
2. S-Adenosyl-L-methionine => S-Adenosyl-L-homocysteine. Reaction R10404. No gene is listed for this step.
3. S-Adenosyl-L-homocysteine => S-Ribosyl-L-homocysteine. S-Adenosyl-L-homocysteine + H2O <=> S-Ribosyl-L-homocysteine + Adenine (R00194, EC 3.2.2.9). Catalysed by adenosylhomocysteine nucleosidase: mtnN.
4. S-Ribosyl-L-homocysteine => L-Homocysteine. S-Ribosyl-L-homocysteine <=> (S)-4,5-Dihydroxypentane-2,3-dione + L-Homocysteine (R01291, EC 4.4.1.21). Catalysed by S-ribosylhomocysteine lyase: luxS (CH64_3454).
5. L-Homocysteine => L-Cystathionine. Reaction R10305. No gene is listed for this step.
6. L-Cystathionine <=> L-Cysteine. Reaction R01001 (CH64_1105), as in step 2 of reaction sequence 4.

## Further reactions
* S-Adenosyl-L-methionine => S-Adenosyl-L-homocysteine. S-Adenosyl-L-methionine + DNA cytosine <=> S-Adenosyl-L-homocysteine + 5-Methylcytosine in DNA (R04858, EC 2.1.1.37). Catalysed by DNA (cytosine-5)-methyltransferase 1: bspRIM (CH64_3657).
* Methanethiol => L-Methionine. O-Acetyl-L-homoserine + Methanethiol <=> L-Methionine + Acetate (R00651, EC 2.5.1.49). Catalysed by O-acetylhomoserine (thiol)-lyase: CH64_886.
* S-Adenosyl-L-methionine => N-Acyl-L-homoserine lactone + 5'-Methylthioadenosine. Acyl-[acyl-carrier protein] + S-Adenosyl-L-methionine <=> Acyl-carrier protein + 5'-Methylthioadenosine + N-Acyl-L-homoserine lactone (R08940, EC 2.3.1.184). Catalysed by acyl homoserine lactone synthase: esaI (CH64_970).
* 1,2-Dihydroxy-5-(methylthio)pent-1-en-3-one => 3-(Methylthio)propanoate. 1,2-Dihydroxy-5-(methylthio)pent-1-en-3-one + Oxygen <=> 3-(Methylthio)propanoate + Formate + CO (R07363, EC 1.13.11.53). Catalysed by 1,2-dihydroxy-3-keto-5-methylthiopentene dioxygenase: mtnD.
* L-Homoserine => O-Acetyl-L-homoserine. Acetyl-CoA + L-Homoserine <=> CoA + O-Acetyl-L-homoserine (R01776, EC 2.3.1.31). Catalysed by homoserine O-succinyltransferase/O-acetyltransferase: metA.
* O-Acetyl-L-homoserine => L-Homocysteine. O-Acetyl-L-homoserine + Hydrogen sulfide <=> L-Homocysteine + Acetate (R01287, EC 2.5.1.49). Catalysed by O-acetylhomoserine (thiol)-lyase: CH64_886.
* O-Acetyl-L-homoserine => L-Homocysteine. O-Acetyl-L-homoserine + Thiosulfate + Thioredoxin + H+ <=> L-Homocysteine + Sulfite + Thioredoxin disulfide + Acetate (R02026). Catalysed by cystathionine gamma-synthase: metB; O-acetylhomoserine (thiol)-lyase: CH64_886.
* O-Acetyl-L-homoserine => L-Cystathionine. O-Acetyl-L-homoserine + L-Cysteine <=> L-Cystathionine + Acetate (R03217, EC 2.5.1.48). Catalysed by cystathionine gamma-synthase: metB.
* O-Succinyl-L-homoserine => 2-Oxobutanoate. O-Succinyl-L-homoserine + H2O <=> 2-Oxobutanoate + Succinate + Ammonia (R00999, EC 2.5.1.48). Catalysed by cystathionine gamma-synthase: metB.
* 2-Oxobutanoate <=> (S)-2-Aminobutanoate. (S)-2-Aminobutanoate + 2-Oxoglutarate <=> 2-Oxobutanoate + L-Glutamate (R10991, EC 2.6.1.42). Catalysed by branched-chain amino acid aminotransferase: ilvE (CH64_2741).
* (S)-2-Aminobutanoate => gamma-L-Glutamyl-L-2-aminobutyrate. ATP + L-Glutamate + (S)-2-Aminobutanoate <=> ADP + Orthophosphate + gamma-L-Glutamyl-L-2-aminobutyrate (R10993, EC 6.3.2.2). Catalysed by glutamate---cysteine ligase: gshA (CH64_3453).
* O-Succinyl-L-homoserine => L-Homocysteine. O-Succinyl-L-homoserine + Hydrogen sulfide <=> L-Homocysteine + Succinate (R01288, EC 2.5.1.48). Catalysed by cystathionine gamma-synthase: metB.
* L-Cysteine <=> Pyruvate. L-Cysteine + H2O <=> Hydrogen sulfide + Pyruvate + Ammonia (R00782, EC 4.4.1.1, 4.4.1.13, 4.4.1.28). Catalysed by cystathionine gamma-lyase: CH64_1105; cysteine-S-conjugate beta-lyase: metC; cysteine-S-conjugate beta-lyase: CH64_556; L-cysteine desulfidase: CH64_3588.
* 3-Sulfino-L-alanine => 3-Sulfinylpyruvate. 3-Sulfino-L-alanine + 2-Oxoglutarate <=> 3-Sulfinylpyruvate + L-Glutamate (R02619, EC 2.6.1.1). Catalysed by aspartate aminotransferase: aspC (CH64_1011).
* Mercaptopyruvate => Pyruvate. Mercaptopyruvate + Thioredoxin <=> Hydrogen sulfide + Pyruvate + Thioredoxin disulfide (R03105, EC 2.8.1.2). Catalysed by thiosulfate/3-mercaptopyruvate sulfurtransferase: CH64_3860.
* L-Cysteine <=> Mercaptopyruvate. L-Cysteine + 2-Oxoglutarate <=> Mercaptopyruvate + Glutamate (R00896, EC 2.6.1.1). Catalysed by aspartate aminotransferase: aspC.
* L-Cysteate <=> 3-Sulfopyruvate. L-Cysteate + 2-Oxoglutarate <=> 3-Sulfopyruvate + L-Glutamate (R02433, EC 2.6.1.1). Catalysed by aspartate aminotransferase: aspC.
* L-Cysteine <=> D-Cysteine (R00903, EC 5.1.1.10). Catalysed by amino-acid racemase: CH64_1253.
* D-Cysteine => Pyruvate. D-Cysteine + H2O <=> Hydrogen sulfide + Ammonia + Pyruvate (R01874, EC 4.4.1.15). Catalysed by D-cysteine desulfhydrase: dcyD (CH64_256).
* L-Cystine => Thiocysteine. L-Cystine + H2O <=> Pyruvate + Ammonia + Thiocysteine (R02408, EC 4.4.1.1, 4.4.1.13). Catalysed by cystathionine gamma-lyase: CH64_1105; cysteine-S-conjugate beta-lyase: metC; cysteine-S-conjugate beta-lyase: CH64_556.
* L-Serine => Dehydroalanine. L-Serine <=> Dehydroalanine + H2O (R00590, EC 4.3.1.17). Catalysed by L-serine dehydratase: CH64_1102, CH64_846.
* O-Phospho-L-serine <=> 3-Phosphonooxypyruvate. O-Phospho-L-serine + 2-Oxoglutarate <=> 3-Phosphonooxypyruvate + L-Glutamate (R04173, EC 2.6.1.52). Catalysed by phosphoserine aminotransferase: serC (CH64_1034).
* 3-Phosphonooxypyruvate <=> 3-Phospho-D-glycerate. 3-Phospho-D-glycerate + NAD+ <=> 3-Phosphonooxypyruvate + NADH + H+ (R01513, EC 1.1.1.95). Catalysed by D-3-phosphoglycerate dehydrogenase / 2-oxoglutarate reductase: serA (CH64_1794).
* O-Phospho-L-serine => L-Cysteine. O-Phospho-L-serine + Hydrogen sulfide <=> L-Cysteine + Orthophosphate (R07274, EC 2.5.1.47). Catalysed by cysteine synthase: cysK, CH64_3588.
* O-Acetyl-L-serine => S-Sulfo-L-cysteine. O-Acetyl-L-serine + Thiosulfate <=> S-Sulfo-L-cysteine + Acetate (R03132, EC 2.5.1.144). Catalysed by S-sulfo-L-cysteine synthase (O-acetyl-L-serine-dependent): cysM (CH64_1366).
* L-Methionine S-oxide => L-Methionine. L-Methionine + Thioredoxin disulfide + H2O <=> L-Methionine S-oxide + Thioredoxin (R02025, EC 1.8.4.14). Catalysed by L-methionine (R)-S-oxide reductase: CH64_792.
* (2R)-3-Sulfolactate <=> 3-Sulfopyruvate. (2R)-3-Sulfolactate + NAD+ <=> 3-Sulfopyruvate + NADH + H+ (R07136, EC 1.1.1.37). Catalysed by malate dehydrogenase: mdh (CH64_3042).

## Compounds on the reference map, across all species
S-Adenosyl-L-methionine; S-Adenosyl-L-homocysteine; Pyruvate; L-Alanine; L-Aspartate; Glutathione; Sulfate; L-Serine; L-Methionine; Sulfite; L-Cysteine; 2-Oxobutanoate; L-Homocysteine; 5'-Methylthioadenosine; 3-Phospho-D-glycerate; L-Homoserine; Hydrogen sulfide; Methanethiol; L-Aspartate 4-semialdehyde; L-Cystine; L-Cysteate; 3-Sulfino-L-alanine; D-Cysteine; Mercaptopyruvate; O-Acetyl-L-serine; O-Phospho-L-serine; O-Acetyl-L-homoserine; O-Succinyl-L-homoserine; S-Adenosylmethioninamine; 4-Methylthio-2-oxobutanoic acid; 1-Aminocyclopropane-1-carboxylate; L-Homocystine; Thiocysteine; Dehydroalanine; L-Cystathionine; (S)-2-Aminobutanoate; L-Methionine S-oxide; 4-Phospho-L-aspartate; 5-Methylthio-D-ribose; N-Formylmethionine; 3-Phosphonooxypyruvate; S-Inosyl-L-homocysteine; S-Ribosyl-L-homocysteine; S-Methyl-5-thio-D-ribose 1-phosphate; S-Methyl-5-thio-D-ribulose 1-phosphate; Nicotianamine; Aminoacyl-L-methionine; S-Glutathionyl-L-cysteine; 3-Sulfinylpyruvate; 3-Sulfopyruvate; 3-Mercaptolactate; S-Sulfo-L-cysteine; Ethylene; 3-(Methylthio)propanoate; Sulfur dioxide; 1-Deoxy-D-xylulose 5-phosphate; HSO3-; (S)-3-Sulfolactate; (2R)-3-Sulfolactate; 1,2-Dihydroxy-5-(methylthio)pent-1-en-3-one; 2,3-Diketo-5-methylthiopentyl-1-phosphate; 2-Hydroxy-3-keto-5-methylthiopentenyl-1-phosphate; N-Acyl-L-homoserine lactone; 5'-S-Methyl-5'-thioinosine; gamma-L-Glutamyl-L-2-aminobutyrate; Ophthalmate; S-Methyl-1-thio-D-xylulose 5-phosphate

The pathway described above: Cysteine and methionine metabolism - Yersinia rohdei
KEGG pathway yro00270
Class: Metabolism > Amino acid metabolism

Cysteine and methionine are sulfur-containing amino acids. Cysteine is synthesized from serine through different pathways in different organism groups. In bacteria and plants, cysteine is converted from serine (via acetylserine) by transfer of hydrogen sulfide. In animals, methionine-derived homocysteine is used as sulfur source and its condensation product with serine (cystathionine) is converted to cysteine. Cysteine is metabolized to pyruvate in multiple routes. Methionine is an essential amino acid, which animals cannot synthesize. In bacteria and plants, methionine is synthesized from aspartate. S-Adenosylmethionine (SAM), synthesized from methionine and ATP, is a methyl group donor in many important transfer reactions including DNA methylation for regulation of gene expression. SAM may also be used to regenerate methionine in the methionine salvage pathway.

## Modules complete in this genome
* Cysteine biosynthesis, serine => cysteine (M00021)
* Methionine salvage pathway (M00034)
* Cysteine biosynthesis, homocysteine + serine => cysteine (M00338)
* Methionine biosynthesis, aspartate => homoserine => methionine (M00017)

## Related pathways
* Glycolysis / Gluconeogenesis; Alanine, aspartate and glutamate metabolism; Glycine, serine and threonine metabolism; Valine, leucine and isoleucine biosynthesis; Taurine and hypotaurine metabolism; Glutathione metabolism; Pyruvate metabolism; Propanoate metabolism; Pantothenate and CoA biosynthesis; Terpenoid backbone biosynthesis; Sulfur metabolism
